A KEGG organism pathway
Organism: Corynebacterium efficiens (Prokaryotes > Bacteria > Actinomycetota > Corynebacterium)
Derived from the reference map by orthology, which does not show that the pathway is active here.

[Reactions]
* 2-Chloromaleylacetate => 2-Maleylacetate. 2-Chloromaleylacetate + NADH <=> 2-Maleylacetate + NAD+ + Cl- (R05355, EC 1.3.1.32). Catalysed by maleylacetate reductase: CE2892.
* 2,5-Dichloro-4-oxohex-2-enedioate => 2-Chloro-3-oxoadipate. 2,5-Dichloro-4-oxohex-2-enedioate + 2 NADH + 2 H+ <=> 2-Chloro-3-oxoadipate + Hydrochloric acid + 2 NAD+ (R06848, EC 1.3.1.32). Catalysed by maleylacetate reductase: CE2892.
* 2,4-Dichlorophenol => 3,5-Dichlorocatechol. 2,4-Dichlorophenol + Oxygen + NADPH + H+ <=> 3,5-Dichlorocatechol + NADP+ + H2O (R03997, EC 1.14.13.20). Catalysed by 2,4-dichlorophenol 6-monooxygenase: CE2219.
* 4-Chlorophenol => 4-Chlorocatechol. 4-Chlorophenol + Oxygen + NADPH + H+ <=> 4-Chlorocatechol + NADP+ + H2O (R05441, EC 1.14.13.20). Catalysed by 2,4-dichlorophenol 6-monooxygenase: CE2219.
* 4-Chlorocatechol => 3-Chloro-cis,cis-muconate. 4-Chlorocatechol + Oxygen <=> 3-Chloro-cis,cis-muconate (R04258, EC 1.13.11.1). Catalysed by catechol 1,2-dioxygenase: CE2304.
* 3-Chloro-cis,cis-muconate => Protoanemonin. 3-Chloro-cis,cis-muconate <=> Protoanemonin + Hydrochloric acid + CO2 (R05390, EC 5.5.1.1). Catalysed by muconate cycloisomerase: CE2303.
* 4-Chlorocatechol => 5-Chloro-2-hydroxymuconic semialdehyde. 4-Chlorocatechol + Oxygen <=> 5-Chloro-2-hydroxymuconic semialdehyde (R05406, EC 1.13.11.2). Catalysed by catechol 2,3-dioxygenase: CE1988.
* Tetrachlorocatechol => Tetrachloro-cis,cis-muconate. Tetrachlorocatechol + Oxygen <=> Tetrachloro-cis,cis-muconate (R09134, EC 1.13.11.1). Catalysed by catechol 1,2-dioxygenase: CE2304.
* 2,3,5-Trichloromaleylacetate => 2,4-Dichloro-3-oxoadipate. 2,3,5-Trichloromaleylacetate + 2 NADH + 2 H+ <=> 2,4-Dichloro-3-oxoadipate + 2 NAD+ + Hydrochloric acid (R09137, EC 1.3.1.32). Catalysed by maleylacetate reductase: CE2892.
* 2,3,5-Trichloromaleylacetate => 2,4-Dichloro-3-oxoadipate. 2,3,5-Trichloromaleylacetate + 2 NADPH + 2 H+ <=> 2,4-Dichloro-3-oxoadipate + 2 NADP+ + Hydrochloric acid (R09138, EC 1.3.1.32). Catalysed by maleylacetate reductase: CE2892.

This pathway is Chlorocyclohexane and chlorobenzene degradation - Corynebacterium efficiens.
KEGG pathway cef00361
Class: Metabolism > Xenobiotics biodegradation and metabolism
